# Vesicle trafficking > Golgi-ER retrograde trafficking > vesicle tethering > DSL1 tethering complex > component MAG2

Organism: Citrus clementina
Source: MapMan bin assignment (PLAZA 5.0)

Genes assigned to this bin (1):
- LOC18047367 (RINT1-like protein MAG2)

Identifier: 22.2.3.2.1
Parent bin: Vesicle trafficking > Golgi-ER retrograde trafficking > vesicle tethering > DSL1 tethering complex
